MapMan bin: Solute transport > channels > magnesium cation transporter (MMgT)
Species: Spirodela polyrhiza
Database: MapMan bin assignment (PLAZA 5.0)
Identifier: 24.3.13
Parent bin: Solute transport > channels

Genes assigned to this bin (1):
- Spipo6G0020100
